# Biotin metabolism - Oceanithermus profundus
KEGG pathway opr00780
Organism: Oceanithermus profundus (Prokaryotes > Bacteria > Deinococcota > Oceanithermus)
Genes are placed on KEGG's reference pathway by orthology. The organism may not use every step.
Class: Metabolism > Metabolism of cofactors and vitamins

[Pimeloyl-ACP biosynthesis, BioC-BioH pathway, malonyl-ACP => pimeloyl-ACP (module M00572, partly present)]
Step 1: Malonyl-[acyl-carrier protein] => Malonyl-[acp] methyl ester. Reaction R09543. No gene is listed for this step.
Step 2: Malonyl-[acp] methyl ester => 3-Ketoglutaryl-[acp] methyl ester. Malonyl-[acp] methyl ester + Malonyl-[acyl-carrier protein] <=> 3-Ketoglutaryl-[acp] methyl ester + CO2 + Acyl-carrier protein (R10115, EC 2.3.1.179). Catalysed by 3-oxoacyl-[acyl-carrier-protein] synthase II: Ocepr_1370.
Step 3: 3-Ketoglutaryl-[acp] methyl ester => 3-Hydroxyglutaryl-[acp] methyl ester. 3-Ketoglutaryl-[acp] methyl ester + NADPH + H+ <=> 3-Hydroxyglutaryl-[acp] methyl ester + NADP+ (R10116, EC 1.1.1.100). Catalysed by 3-oxoacyl-[acyl-carrier protein] reductase: Ocepr_1368, Ocepr_1573, Ocepr_1736.
Step 4: 3-Hydroxyglutaryl-[acp] methyl ester => Enoylglutaryl-[acp] methyl ester. 3-Hydroxyglutaryl-[acp] methyl ester <=> Enoylglutaryl-[acp] methyl ester + H2O (R10117, EC 4.2.1.59). Catalysed by 3-hydroxyacyl-[acyl-carrier-protein] dehydratase: Ocepr_2089.
Step 5: Enoylglutaryl-[acp] methyl ester => Glutaryl-[acp] methyl ester. Enoylglutaryl-[acp] methyl ester + NADPH + H+ <=> Glutaryl-[acp] methyl ester + NADP+ (R10118, EC 1.3.1.10). Catalysed by enoyl-[acyl-carrier protein] reductase I: Ocepr_2031.
Step 6: Glutaryl-[acp] methyl ester => 3-Ketopimeloyl-[acp] methyl ester. Glutaryl-[acp] methyl ester + Malonyl-[acyl-carrier protein] <=> 3-Ketopimeloyl-[acp] methyl ester + CO2 + Acyl-carrier protein (R10119, EC 2.3.1.179). Catalysed by 3-oxoacyl-[acyl-carrier-protein] synthase II: Ocepr_1370.
Step 7: 3-Ketopimeloyl-[acp] methyl ester => 3-Hydroxypimeloyl-[acp] methyl ester. 3-Ketopimeloyl-[acp] methyl ester + NADPH + H+ <=> 3-Hydroxypimeloyl-[acp] methyl ester + NADP+ (R10120, EC 1.1.1.100). Catalysed by 3-oxoacyl-[acyl-carrier protein] reductase: Ocepr_1368, Ocepr_1573, Ocepr_1736.
Step 8: 3-Hydroxypimeloyl-[acp] methyl ester => Enoylpimeloyl-[acp] methyl ester. 3-Hydroxypimeloyl-[acp] methyl ester <=> Enoylpimeloyl-[acp] methyl ester + H2O (R10121, EC 4.2.1.59). Catalysed by 3-hydroxyacyl-[acyl-carrier-protein] dehydratase: Ocepr_2089.
Step 9: Enoylpimeloyl-[acp] methyl ester => Pimeloyl-[acyl-carrier protein] methyl ester. Enoylpimeloyl-[acp] methyl ester + NADPH + H+ <=> Pimeloyl-[acyl-carrier protein] methyl ester + NADP+ (R10122, EC 1.3.1.10). Catalysed by enoyl-[acyl-carrier protein] reductase I: Ocepr_2031.
Step 10: Pimeloyl-[acyl-carrier protein] methyl ester => Pimeloyl-[acyl-carrier protein]. Reaction R09725. No gene is listed for this step.

[Further reactions]
* Biotin => Biotinyl-5'-AMP. ATP + Biotin <=> Diphosphate + Biotinyl-5'-AMP (R01074, EC 6.3.4.15). Catalysed by BirA family transcriptional regulator, biotin operon repressor / biotin---[acetyl-CoA-carboxylase] ligase: Ocepr_2152.
* Biotinyl-5'-AMP => Holo-[carboxylase]. Biotinyl-5'-AMP + Apo-[carboxylase] <=> AMP + Holo-[carboxylase] (R05145, EC 6.3.4.15). Catalysed by BirA family transcriptional regulator, biotin operon repressor / biotin---[acetyl-CoA-carboxylase] ligase: Ocepr_2152.
